Predicted complex CSNK1D-DBNDD1-ZNF618
Organism: Homo sapiens
Complex Portal accession: CPX-17792

Components:
- CSNK1D (Casein kinase I isoform delta, UniProt P48730)
- ZNF618 (Zinc finger protein 618, UniProt Q5T7W0)
- DBNDD1 (Dysbindin domain-containing protein 1, UniProt Q9H9R9)

hu.MAP: huMAP3_01981.1
Evidence: machine learning method evidence used in automatic assertion (ECO:0008004)